Glycerolipid metabolism in Drosophila grimshawi

Class: Lipid metabolism. Proteins placed by automatic annotation (unreviewed entries).

Member: diacylglycerol kinase (ATP) (EC 2.7.1.107); ceramide kinase (EC 2.7.1.138); acylglycerol kinase (EC 2.7.1.94). Genes: Dgri\GH13359 (Dgri_GH13359, B4JPP6)
  a 1,2-diacyl-sn-glycerol + ATP = a 1,2-diacyl-sn-glycero-3-phosphate + ADP + H(+) [RHEA:10272]
  1,2-di-(9Z-octadecenoyl)-sn-glycerol + ATP = 1,2-di-(9Z-octadecenoyl)-sn-glycero-3-phosphate + ADP + H(+) [RHEA:40327]
  1-hexadecanoyl-sn-glycerol + ATP = 1-hexadecanoyl-sn-glycero-3-phosphate + ADP + H(+) [RHEA:43308]
  N-(hexanoyl)sphing-4-enine + ATP = N-hexanoylsphing-4-enine 1-phosphate + ADP + H(+) [RHEA:43312]
  2-(5Z,8Z,11Z,14Z-eicosatetraenoyl)-glycerol + ATP = 2-(5Z,8Z,11Z,14Z-eicosatetraenoyl)-sn-glycero-3-phosphate + ADP + H(+) [RHEA:43316]
  an N-acylsphing-4-enine + ATP = an N-acylsphing-4-enine 1-phosphate + ADP + H(+) [RHEA:17929]
  a monoacylglycerol + ATP = a monoacyl-sn-glycero-3-phosphate + ADP + H(+) [RHEA:19293]
  a 2-acylglycerol + ATP = a 2-acyl-sn-glycerol 3-phosphate + ADP + H(+) [RHEA:39847]
  a 1-acyl-sn-glycerol + ATP = a 1-acyl-sn-glycero-3-phosphate + ADP + H(+) [RHEA:33747]
  1-(5Z,8Z,11Z,14Z-eicosatetraenoyl)-sn-glycerol + ATP = 1-(5Z,8Z,11Z,14Z-eicosatetraenoyl)-sn-glycero-3-phosphate + ADP + H(+) [RHEA:43328]
  1-(9Z-octadecenoyl)-sn-glycerol + ATP = 1-(9Z-octadecenoyl)-sn-glycero-3-phosphate + ADP + H(+) [RHEA:41079]
Member: retinol O-fatty-acyltransferase (EC 2.3.1.76); diacylglycerol O-acyltransferase (EC 2.3.1.20). Genes: Dgri\GH13104 (Dgri_GH13104, B4JQX1)
  1-O-(9Z-octadecenyl)-glycerol + (9Z)-octadecenoyl-CoA = 1-O-(9Z-octadecyl)-3-(9Z-octadecenoyl)-glycerol + CoA [RHEA:55340]
  1-octadecanoyl-2-(5Z,8Z,11Z,14Z-eicosatetraenoyl)-sn-glycerol + (9Z)-octadecenoyl-CoA = 1-octadecanoyl-2-(5Z,8Z,11Z,14Z)-eicosatetraenoyl-3-(9Z)-octadecenoyl-sn-glycerol + CoA [RHEA:38307]
  1,2-di-(9Z-octadecenoyl)-glycerol + (9Z)-octadecenoate + H(+) = 1,2,3-tri-(9Z-octadecenoyl)-glycerol + H2O [RHEA:38379]
  hexadecane-1,2-diol + hexadecanoyl-CoA = 2-hydroxyhexadecyl hexadecanoate + CoA [RHEA:38171]
  hexadecane-1,2-diol + 2 hexadecanoyl-CoA = 1,2-O,O-dihexadecanoyl-1,2-hexadecanediol + 2 CoA [RHEA:38211]
  1,2-di-(9Z-octadecenoyl)-sn-glycerol + hexadecanoyl-CoA = 1,2-di-(9Z)-octadecenoyl-3-hexadecanoyl-sn-glycerol + CoA [RHEA:38163]
  2,3-di-(9Z)-octadecenoyl-sn-glycerol + (9Z)-octadecenoyl-CoA = 1,2,3-tri-(9Z-octadecenoyl)-glycerol + CoA [RHEA:38439]
  2-(9Z-octadecenoyl)-glycerol + hexadecanoyl-CoA = 1-hexadecanoyl-2-(9Z-octadecenoyl)-sn-glycerol + CoA [RHEA:38071]
  all-trans-retinol + an acyl-CoA = an all-trans-retinyl ester + CoA [RHEA:11488]
  1,2-di-(9Z-octadecenoyl)-sn-glycerol + (9Z)-octadecenoyl-CoA = 1,2,3-tri-(9Z-octadecenoyl)-glycerol + CoA [RHEA:38219]
  1-O-(9Z-octadecyl)-3-(9Z-octadecenoyl)-glycerol + (9Z)-octadecenoyl-CoA = 1-O-(9Z-octadecenyl)-2,3-di-(9Z-octadecenoyl)glycerol + CoA [RHEA:55344]
  13-cis-retinol + hexadecanoyl-CoA = 13-cis-retinyl hexadecanoate + CoA [RHEA:55296]
  1,3-di-(9Z-octadecenoyl)-glycerol + (9Z)-octadecenoyl-CoA = 1,2,3-tri-(9Z-octadecenoyl)-glycerol + CoA [RHEA:38435]
  hexadecan-1-ol + hexadecanoyl-CoA = hexadecyl hexadecanoate + CoA [RHEA:38167]
  2-(9Z-octadecenoyl)-glycerol + (9Z)-octadecenoyl-CoA = 1,2-di-(9Z-octadecenoyl)-sn-glycerol + CoA [RHEA:37911]
  1-(9Z-octadecenoyl)-glycerol + (9Z)-octadecenoyl-CoA = 1,2-di-(9Z-octadecenoyl)-glycerol + CoA [RHEA:37915]
  an acyl-CoA + a 1,2-diacyl-sn-glycerol = a triacyl-sn-glycerol + CoA [RHEA:10868]
  all-trans-retinol + hexadecanoyl-CoA = all-trans-retinyl hexadecanoate + CoA [RHEA:38175]
Other members. Genes: Dgri\GH23414 (Dgri_GH23414, B4K448)
